Organism: Rhodotorula taiwanensis. Proteins placed by automatic annotation (unreviewed entries).

Sub-pathway: N(2)-acetyl-L-ornithine from L-glutamate
Step 1 of 4: amino-acid N-acetyltransferase (EC 2.3.1.1). Genes: BMF94_1684 (A0A2S5BEZ4)
  L-glutamate + acetyl-CoA = N-acetyl-L-glutamate + CoA + H(+) [RHEA:24292]
Step 1 of 4: amino-acid N-acetyltransferase (EC 2.3.1.1); glutamate N-acetyltransferase (EC 2.3.1.35). Genes: BMF94_7098 (A0A2S5AZC3)
  L-glutamate + acetyl-CoA = N-acetyl-L-glutamate + CoA + H(+) [RHEA:24292]
  N(2)-acetyl-L-ornithine + L-glutamate = N-acetyl-L-glutamate + L-ornithine [RHEA:15349]
Step 2 of 4: acetylglutamate kinase (EC 2.7.2.8). Genes: BMF94_2215 (A0A2S5BD90)
  N-acetyl-L-glutamate + ATP = N-acetyl-L-glutamyl 5-phosphate + ADP [RHEA:14629]

Not placed at a step:
Other members. Genes: BMF94_7095 (A0A2S5AZC5), BMF94_6518 (A0A2S5B0Z1)

Pathway: L-arginine biosynthesis (amino-acid biosynthesis) in Rhodotorula taiwanensis.
